A KEGG organism pathway
Organism: Zea mays (maize) (Eukaryotes > Plants > Monocots > Grass family)
Derived from the reference map by orthology, which does not show that the pathway is active here.

Reaction sequence 1:
Step 1: L-Leucine <=> 4-Methyl-2-oxopentanoate. L-Leucine + 2-Oxoglutarate <=> 4-Methyl-2-oxopentanoate + L-Glutamate (R01090, EC 2.6.1.42). Catalysed by branched-chain amino acid aminotransferase: 100191754, 100192912, 100281255, 100283367.
Step 2: 4-Methyl-2-oxopentanoate + Enzyme N6-(lipoyl)lysine => [Dihydrolipoyllysine-residue (2-methylpropanoyl)transferase] S-(3-methylbutanoyl)dihydrolipoyllysine. 4-Methyl-2-oxopentanoate + Thiamin diphosphate <=> 3-Methyl-1-hydroxybutyl-ThPP + CO2 (R07601, EC 1.2.4.4). Catalysed by 2-oxoisovalerate dehydrogenase E1 component subunit alpha: 100191513; 2-oxoisovalerate dehydrogenase E1 component subunit beta: 100273293. Then: 3-Methyl-1-hydroxybutyl-ThPP + Enzyme N6-(lipoyl)lysine <=> [Dihydrolipoyllysine-residue (2-methylpropanoyl)transferase] S-(3-methylbutanoyl)dihydrolipoyllysine + Thiamin diphosphate (R07602, EC 1.2.4.4). Catalysed by 2-oxoisovalerate dehydrogenase E1 component subunit alpha: 100191513; 2-oxoisovalerate dehydrogenase E1 component subunit beta: 100273293.
Step 3: [Dihydrolipoyllysine-residue (2-methylpropanoyl)transferase] S-(3-methylbutanoyl)dihydrolipoyllysine => 3-Methylbutanoyl-CoA + Enzyme N6-(dihydrolipoyl)lysine. 3-Methylbutanoyl-CoA + Enzyme N6-(dihydrolipoyl)lysine <=> CoA + [Dihydrolipoyllysine-residue (2-methylpropanoyl)transferase] S-(3-methylbutanoyl)dihydrolipoyllysine (R04097, EC 2.3.1.168). Catalysed by 2-oxoisovalerate dehydrogenase E2 component (dihydrolipoyl transacylase): 100283617.
Step 4: Enzyme N6-(dihydrolipoyl)lysine => Enzyme N6-(lipoyl)lysine. Enzyme N6-(dihydrolipoyl)lysine + NAD+ <=> Enzyme N6-(lipoyl)lysine + NADH + H+ (R07618, EC 1.8.1.4). Catalysed by dihydrolipoyl dehydrogenase: 100381818, 100383599, 100501719, 103650140.
Step 5: From the product of step 3: 3-Methylbutanoyl-CoA => 3-Methylcrotonyl-CoA. 3-Methylbutanoyl-CoA + FAD <=> 3-Methylcrotonyl-CoA + FADH2 (R04095, EC 1.3.8.4, 1.3.8.7). Catalysed by acyl-CoA dehydrogenase: 100502333; isovaleryl-CoA dehydrogenase: 100217040, 100382372.
Step 6: 3-Methylcrotonyl-CoA => 3-Methylglutaconyl-CoA. ATP + 3-Methylcrotonyl-CoA + HCO3- <=> ADP + Orthophosphate + 3-Methylglutaconyl-CoA (R04138, EC 6.4.1.4). Catalysed by 3-methylcrotonyl-CoA carboxylase alpha subunit: 100280665; 3-methylcrotonyl-CoA carboxylase beta subunit: 100281617.
Step 7: 3-Methylglutaconyl-CoA <=> (S)-3-Hydroxy-3-methylglutaryl-CoA. (S)-3-Hydroxy-3-methylglutaryl-CoA <=> 3-Methylglutaconyl-CoA + H2O (R02085, EC 4.2.1.18). Catalysed by methylglutaconyl-CoA hydratase: 100284299.
Step 8: (S)-3-Hydroxy-3-methylglutaryl-CoA => Acetoacetate. (S)-3-Hydroxy-3-methylglutaryl-CoA <=> Acetyl-CoA + Acetoacetate (R01360, EC 4.1.3.4). Catalysed by hydroxymethylglutaryl-CoA lyase: 100193689, 100283677.

Further reactions:
3-Methyl-2-oxobutanoic acid + Thiamin diphosphate => 2-Methyl-1-hydroxypropyl-ThPP. 3-Methyl-2-oxobutanoic acid + Thiamin diphosphate <=> 2-Methyl-1-hydroxypropyl-ThPP + CO2 (R07599, EC 1.2.4.4). Catalysed by 2-oxoisovalerate dehydrogenase E1 component subunit alpha: 100191513; 2-oxoisovalerate dehydrogenase E1 component subunit beta: 100273293.
2-Methyl-1-hydroxypropyl-ThPP + Enzyme N6-(lipoyl)lysine <=> [Dihydrolipoyllysine-residue (2-methylpropanoyl)transferase] S-(2-methylpropanoyl)dihydrolipoyllysine + Thiamin diphosphate (R07600, EC 1.2.4.4). Catalysed by 2-oxoisovalerate dehydrogenase E1 component subunit alpha: 100191513; 2-oxoisovalerate dehydrogenase E1 component subunit beta: 100273293.
(S)-3-Methyl-2-oxopentanoic acid + Thiamin diphosphate => 2-Methyl-1-hydroxybutyl-ThPP. (S)-3-Methyl-2-oxopentanoic acid + Thiamin diphosphate <=> 2-Methyl-1-hydroxybutyl-ThPP + CO2 (R07603, EC 1.2.4.4). Catalysed by 2-oxoisovalerate dehydrogenase E1 component subunit alpha: 100191513; 2-oxoisovalerate dehydrogenase E1 component subunit beta: 100273293.
Enzyme N6-(lipoyl)lysine + 2-Methyl-1-hydroxybutyl-ThPP => [Dihydrolipoyllysine-residue (2-methylpropanoyl)transferase] S-(2-methylbutanoyl)dihydrolipoyllysine + Thiamin diphosphate. 2-Methyl-1-hydroxybutyl-ThPP + Enzyme N6-(lipoyl)lysine <=> [Dihydrolipoyllysine-residue (2-methylpropanoyl)transferase] S-(2-methylbutanoyl)dihydrolipoyllysine + Thiamin diphosphate (R07604, EC 1.2.4.4). Catalysed by 2-oxoisovalerate dehydrogenase E1 component subunit alpha: 100191513; 2-oxoisovalerate dehydrogenase E1 component subunit beta: 100273293.
[Dihydrolipoyllysine-residue (2-methylpropanoyl)transferase] S-(2-methylbutanoyl)dihydrolipoyllysine => (S)-2-Methylbutanoyl-CoA + Enzyme N6-(dihydrolipoyl)lysine. (S)-2-Methylbutanoyl-CoA + Enzyme N6-(dihydrolipoyl)lysine <=> CoA + [Dihydrolipoyllysine-residue (2-methylpropanoyl)transferase] S-(2-methylbutanoyl)dihydrolipoyllysine (R03174, EC 2.3.1.168). Catalysed by 2-oxoisovalerate dehydrogenase E2 component (dihydrolipoyl transacylase): 100283617.
(S)-2-Methylbutanoyl-CoA => 2-Methylbut-2-enoyl-CoA. (S)-2-Methylbutanoyl-CoA + Acceptor <=> 2-Methylbut-2-enoyl-CoA + Reduced acceptor (R03172, EC 1.3.8.7). Catalysed by acyl-CoA dehydrogenase: 100502333.
2-Methylbut-2-enoyl-CoA => (2S,3S)-3-Hydroxy-2-methylbutanoyl-CoA. (2S,3S)-3-Hydroxy-2-methylbutanoyl-CoA <=> 2-Methylbut-2-enoyl-CoA + H2O (R04204, EC 4.2.1.17). Catalysed by enoyl-CoA hydratase: 100283153.
2-Methylacetoacetyl-CoA => Propanoyl-CoA + Acetyl-CoA. Propanoyl-CoA + Acetyl-CoA <=> CoA + 2-Methylacetoacetyl-CoA (R00927, EC 2.3.1.16). Catalysed by acetyl-CoA acyltransferase 1: 100192501, 100274263.
Acetyl-CoA <=> Acetoacetyl-CoA. 2 Acetyl-CoA <=> CoA + Acetoacetyl-CoA (R00238, EC 2.3.1.16, 2.3.1.9). Catalysed by acetyl-CoA C-acetyltransferase: 100274017, 100282283, 101202696, 103640265; acetyl-CoA acyltransferase 1: 100192501, 100274263.
Acetyl-CoA + Acetoacetyl-CoA => (S)-3-Hydroxy-3-methylglutaryl-CoA. (S)-3-Hydroxy-3-methylglutaryl-CoA + CoA <=> Acetyl-CoA + H2O + Acetoacetyl-CoA (R01978, EC 2.3.3.10). Catalysed by hydroxymethylglutaryl-CoA synthase: 100272824, 100285783, 100384769, 103647599.
[Dihydrolipoyllysine-residue (2-methylpropanoyl)transferase] S-(2-methylpropanoyl)dihydrolipoyllysine => 2-Methylpropanoyl-CoA + Enzyme N6-(dihydrolipoyl)lysine. 2-Methylpropanoyl-CoA + Enzyme N6-(dihydrolipoyl)lysine <=> CoA + [Dihydrolipoyllysine-residue (2-methylpropanoyl)transferase] S-(2-methylpropanoyl)dihydrolipoyllysine (R02662, EC 2.3.1.168). Catalysed by 2-oxoisovalerate dehydrogenase E2 component (dihydrolipoyl transacylase): 100283617.
2-Methylpropanoyl-CoA => 2-Methylprop-2-enoyl-CoA. 2-Methylpropanoyl-CoA + Acceptor <=> 2-Methylprop-2-enoyl-CoA + Reduced acceptor (R02661, EC 1.3.8.7). Catalysed by acyl-CoA dehydrogenase: 100502333.
2-Methylprop-2-enoyl-CoA => (S)-3-Hydroxyisobutyryl-CoA. 2-Methylprop-2-enoyl-CoA + H2O <=> (S)-3-Hydroxyisobutyryl-CoA (R04224, EC 4.2.1.17). Catalysed by enoyl-CoA hydratase: 100283153.
(S)-3-Hydroxyisobutyryl-CoA => (S)-3-Hydroxyisobutyrate. (S)-3-Hydroxyisobutyryl-CoA + H2O <=> CoA + (S)-3-Hydroxyisobutyrate (R05064, EC 3.1.2.4). Catalysed by 3-hydroxyisobutyryl-CoA hydrolase: 100272777, 100283469, 100283686, 100283920, 100382650, 103648212, 103648215, 103649476.
(S)-3-Hydroxyisobutyrate <=> (S)-Methylmalonate semialdehyde. (S)-3-Hydroxyisobutyrate + NAD+ <=> (S)-Methylmalonate semialdehyde + NADH + H+ (R05066, EC 1.1.1.31). Catalysed by 3-hydroxyisobutyrate dehydrogenase: 100277507, 100277777; 3-hydroxyisobutyrate/3-hydroxypropionate dehydrogenase: 100283587.
(S)-Methylmalonate semialdehyde => Methylmalonate. (S)-Methylmalonate semialdehyde + NAD+ + H2O <=> Methylmalonate + NADH + H+ (R03869, EC 1.2.1.3). Catalysed by aldehyde dehydrogenase (NAD+): 100280692, 100281700, 100284774, 100285809, 100382449, 542567, 732806; aldehyde dehydrogenase family 7 member A1: 100282748.
Methylmalonate => (R)-Methylmalonyl-CoA. Methylmalonate + CoA + ATP <=> (R)-Methylmalonyl-CoA + AMP + Diphosphate (R03383, EC 6.2.1.-). Catalysed by malonyl-CoA/methylmalonyl-CoA synthetase: 100282439.
3-Methylcrotonyl-CoA <=> 3-Hydroxyisovaleryl-CoA. 3-Hydroxyisovaleryl-CoA <=> 3-Methylcrotonyl-CoA + H2O (R04137, EC 4.2.1.17). Catalysed by enoyl-CoA hydratase: 100283153.
L-Valine <=> 3-Methyl-2-oxobutanoic acid. L-Valine + 2-Oxoglutarate <=> 3-Methyl-2-oxobutanoic acid + L-Glutamate (R01214, EC 2.6.1.42). Catalysed by branched-chain amino acid aminotransferase: 100191754, 100192912, 100281255, 100283367.
(R)-3-Amino-2-methylpropanoate <=> 2-Methyl-3-oxopropanoate. (R)-3-Amino-2-methylpropanoate + Pyruvate <=> 2-Methyl-3-oxopropanoate + L-Alanine (R02050, EC 2.6.1.40). Catalysed by alanine-glyoxylate transaminase / (R)-3-amino-2-methylpropionate-pyruvate transaminase: 100274974, 100279249, 100384690, 103631778.
2-Methyl-3-oxopropanoate => Propanoyl-CoA. 2-Methyl-3-oxopropanoate + CoA + NAD+ <=> Propanoyl-CoA + CO2 + NADH + H+ (R00922, EC 1.2.1.27). Catalysed by malonate-semialdehyde dehydrogenase (acetylating) / methylmalonate-semialdehyde dehydrogenase: 100274311.
L-Isoleucine <=> (S)-3-Methyl-2-oxopentanoic acid. L-Isoleucine + 2-Oxoglutarate <=> (S)-3-Methyl-2-oxopentanoic acid + L-Glutamate (R02199, EC 2.6.1.42). Catalysed by branched-chain amino acid aminotransferase: 100191754, 100192912, 100281255, 100283367.

The pathway described above: Valine, leucine and isoleucine degradation - Zea mays (maize)
KEGG pathway zma00280
Class: Metabolism > Amino acid metabolism

Modules complete in this genome:
Leucine degradation, leucine => acetoacetate + acetyl-CoA (M00036)
